Organism: Wenzhouxiangella limi. Proteins placed by automatic annotation (unreviewed entries).

Sub-pathway: glutathione from L-cysteine and L-glutamate
Step 2 of 2: glutathione synthase (EC 6.3.2.3). Genes: gshB (G3I74_09385, A0A845V6Y8)
  gamma-L-glutamyl-L-cysteine + glycine + ATP = glutathione + ADP + phosphate + H(+) [RHEA:13557]

Pathway: glutathione biosynthesis (sulfur metabolism) in Wenzhouxiangella limi.
